Organism: Pukyongiella litopenaei. Proteins placed by automatic annotation (unreviewed entries).

Sub-pathway: XMP from xanthine
Step 1 of 1: xanthine phosphoribosyltransferase (EC 2.4.2.22); hypoxanthine phosphoribosyltransferase (EC 2.4.2.8). Genes: gpt (C6Y53_17130, A0A2S0MU60)
  XMP + diphosphate = xanthine + 5-phospho-alpha-D-ribose 1-diphosphate [RHEA:10800]
  GMP + diphosphate = guanine + 5-phospho-alpha-D-ribose 1-diphosphate [RHEA:25424]
  IMP + diphosphate = hypoxanthine + 5-phospho-alpha-D-ribose 1-diphosphate [RHEA:17973]

Pathway: XMP biosynthesis via salvage pathway (purine metabolism) in Pukyongiella litopenaei.
